UMP biosynthesis via de novo pathway in Canibacter oris

Class: Pyrimidine metabolism. Proteins placed by automatic annotation (unreviewed entries).

Sub-pathway: (S)-dihydroorotate from bicarbonate
Step 1 of 3: carbamoyl-phosphate synthase (glutamine-hydrolyzing) (EC 6.3.5.5); glutaminase (EC 3.5.1.2). Genes: carA (F5897_000863, A0A840DIG2)
  hydrogencarbonate + L-glutamine + 2 ATP + H2O = carbamoyl phosphate + L-glutamate + 2 ADP + phosphate + 2 H(+) [RHEA:18633]
  L-glutamine + H2O = L-glutamate + NH4(+) [RHEA:15889]
Step 1 of 3: carbamoyl-phosphate synthase (glutamine-hydrolyzing) (EC 6.3.5.5); carbamoyl-phosphate synthase (ammonia) (EC 6.3.4.16). Genes: carB (F5897_000862, A0A840DER2)
  hydrogencarbonate + L-glutamine + 2 ATP + H2O = carbamoyl phosphate + L-glutamate + 2 ADP + phosphate + 2 H(+) [RHEA:18633]
  hydrogencarbonate + NH4(+) + 2 ATP = carbamoyl phosphate + 2 ADP + phosphate + 2 H(+) [RHEA:18029]
Step 2 of 3: aspartate carbamoyltransferase (EC 2.1.3.2). Genes: pyrB (F5897_000866, A0A840DND5)
  carbamoyl phosphate + L-aspartate = N-carbamoyl-L-aspartate + phosphate + H(+) [RHEA:20013]
Step 3 of 3: dihydroorotase (EC 3.5.2.3). Genes: pyrC (F5897_000865, A0A840DNB3)
  (S)-dihydroorotate + H2O = N-carbamoyl-L-aspartate + H(+) [RHEA:24296]

Sub-pathway: orotate from (S)-dihydroorotate (quinone route)
Step 1 of 1: dihydroorotate dehydrogenase (quinone) (EC 1.3.5.2). Genes: pyrD (F5897_001195, A0A840DRV2)
  (S)-dihydroorotate + a quinone = orotate + a quinol [RHEA:30187]

Sub-pathway: UMP from orotate
Step 1 of 2: orotate phosphoribosyltransferase (EC 2.4.2.10). Genes: pyrE (F5897_000407, A0A840DNJ9)
  orotidine 5'-phosphate + diphosphate = orotate + 5-phospho-alpha-D-ribose 1-diphosphate [RHEA:10380]
Step 2 of 2: orotidine-5'-phosphate decarboxylase (EC 4.1.1.23). Genes: F5897_000861 (A0A840DIK4)
  orotidine 5'-phosphate + H(+) = UMP + CO2 [RHEA:11596]
